L-histidine biosynthesis in Streptomyces swartbergensis

Class: Amino-acid biosynthesis. Proteins placed by automatic annotation (unreviewed entries).

Sub-pathway: L-histidine from 5-phospho-alpha-D-ribose 1-diphosphate
Step 1 of 9: ATP phosphoribosyltransferase (EC 2.4.2.17). Genes: hisG (CA983_14080, A0A243S4Y0)
  1-(5-phospho-beta-D-ribosyl)-ATP + diphosphate = 5-phospho-alpha-D-ribose 1-diphosphate + ATP [RHEA:18473]
Step 2 of 9: phosphoribosyl-ATP diphosphatase (EC 3.6.1.31). Genes: hisE (CA983_14085, A0A243S503)
  1-(5-phospho-beta-D-ribosyl)-ATP + H2O = 1-(5-phospho-beta-D-ribosyl)-5'-AMP + diphosphate + H(+) [RHEA:22828]
Step 3 of 9: phosphoribosyl-AMP cyclohydrolase (EC 3.5.4.19); phosphoribosyl-ATP diphosphatase (EC 3.6.1.31). Genes: hisI (CA983_17150, A0A243S3A6)
  1-(5-phospho-beta-D-ribosyl)-5'-AMP + H2O = 1-(5-phospho-beta-D-ribosyl)-5-[(5-phospho-beta-D-ribosylamino)methylideneamino]imidazole-4-carboxamide [RHEA:20049]
  1-(5-phospho-beta-D-ribosyl)-ATP + H2O = 1-(5-phospho-beta-D-ribosyl)-5'-AMP + diphosphate + H(+) [RHEA:22828]
Step 4 of 9: 1-(5-phosphoribosyl)-5-[(5-phosphoribosylamino)methylideneamino]imidazole-4-carboxamide isomerase (EC 5.3.1.16); phosphoribosylanthranilate isomerase (EC 5.3.1.24). Genes: priA (CA983_17170, A0A243S533)
  1-(5-phospho-beta-D-ribosyl)-5-[(5-phospho-beta-D-ribosylamino)methylideneamino]imidazole-4-carboxamide = 5-[(5-phospho-1-deoxy-D-ribulos-1-ylimino)methylamino]-1-(5-phospho-beta-D-ribosyl)imidazole-4-carboxamide [RHEA:15469]
  N-(5-phospho-beta-D-ribosyl)anthranilate = 1-(2-carboxyphenylamino)-1-deoxy-D-ribulose 5-phosphate [RHEA:21540]
Step 5 of 9: imidazole glycerol-phosphate synthase (EC 4.3.2.10). Genes: hisF (CA983_17160, A0A243S3D8)
  5-[(5-phospho-1-deoxy-D-ribulos-1-ylimino)methylamino]-1-(5-phospho-beta-D-ribosyl)imidazole-4-carboxamide + L-glutamine = D-erythro-1-(imidazol-4-yl)glycerol 3-phosphate + 5-amino-1-(5-phospho-beta-D-ribosyl)imidazole-4-carboxamide + L-glutamate + H(+) [RHEA:24793]
Step 5 of 9: imidazole glycerol-phosphate synthase (EC 4.3.2.10); glutaminase (EC 3.5.1.2). Genes: hisH (CA983_17175, A0A243S398)
  5-[(5-phospho-1-deoxy-D-ribulos-1-ylimino)methylamino]-1-(5-phospho-beta-D-ribosyl)imidazole-4-carboxamide + L-glutamine = D-erythro-1-(imidazol-4-yl)glycerol 3-phosphate + 5-amino-1-(5-phospho-beta-D-ribosyl)imidazole-4-carboxamide + L-glutamate + H(+) [RHEA:24793]
  L-glutamine + H2O = L-glutamate + NH4(+) [RHEA:15889]
Step 6 of 9: imidazoleglycerol-phosphate dehydratase (EC 4.2.1.19). Genes: hisB (CA983_17180, A0A243S3C8)
  D-erythro-1-(imidazol-4-yl)glycerol 3-phosphate = 3-(imidazol-4-yl)-2-oxopropyl phosphate + H2O [RHEA:11040]
Step 7 of 9: histidinol-phosphate transaminase (EC 2.6.1.9). Genes: hisC (CA983_17185, A0A243S391)
  L-histidinol phosphate + 2-oxoglutarate = 3-(imidazol-4-yl)-2-oxopropyl phosphate + L-glutamate [RHEA:23744]
Step 8 of 9: histidinol-phosphatase (EC 3.1.3.15). Genes: CA983_42765 (A0A243QJ39)
  L-histidinol phosphate + H2O = L-histidinol + phosphate [RHEA:14465]
Step 9 of 9: histidinol dehydrogenase (EC 1.1.1.23). Genes: hisD (CA983_17190, A0A243S374)
  L-histidinol + 2 NAD(+) + H2O = L-histidine + 2 NADH + 3 H(+) [RHEA:20641]
